# Purine metabolism - Rhinolophus hipposideros (lesser horseshoe bat)
KEGG pathway rhii00230
Organism: Rhinolophus hipposideros (lesser horseshoe bat) (Eukaryotes > Animals > Mammals > Chiroptera)
Derived from the reference map by orthology, which does not show that the pathway is active here.
Only part of this genome's gene assignments is listed here.
Class: Metabolism > Nucleotide metabolism

[Guanine ribonucleotide degradation, GMP => Urate (module M00959, partly present)]
1. GMP => Guanosine. GMP + H2O <=> Guanosine + Orthophosphate (R01227, EC 3.1.3.5). Catalysed by 5'-nucleotidase: NT5C (308488573), NT5M (308488801), NT5C1A (308501476), LOC308505557 (308505557), NT5C2 (308508239).
2. Guanosine <=> Guanine. Reaction R02147.
3. Guanine => Xanthine. Guanine + H2O <=> Xanthine + Ammonia (R01676, EC 3.5.4.3). Catalysed by guanine deaminase: GDA (308505278).
4. Xanthine => Urate. Xanthine + NAD+ + H2O <=> Urate + NADH + H+ (R02103, EC 1.17.1.4). Catalysed by xanthine dehydrogenase/oxidase: XDH (308505579). Alternatively: Xanthine + H2O + Oxygen <=> Urate + Hydrogen peroxide (R02107, EC 1.17.3.2). Catalysed by xanthine dehydrogenase/oxidase: XDH.

[Further reactions]
* 5-Phosphoribosylamine => 5'-Phosphoribosylglycinamide. ATP + 5-Phosphoribosylamine + Glycine <=> ADP + Orthophosphate + 5'-Phosphoribosylglycinamide (R04144, EC 6.3.4.13). Catalysed by phosphoribosylamine--glycine ligase / phosphoribosylglycinamide formyltransferase / phosphoribosylformylglycinamidine cyclo-ligase: GART (308510425).
* 5'-Phosphoribosylglycinamide => 5'-Phosphoribosyl-N-formylglycinamide. 10-Formyltetrahydrofolate + 5'-Phosphoribosylglycinamide <=> Tetrahydrofolate + 5'-Phosphoribosyl-N-formylglycinamide (R04325, EC 2.1.2.2). Catalysed by phosphoribosylamine--glycine ligase / phosphoribosylglycinamide formyltransferase / phosphoribosylformylglycinamidine cyclo-ligase: GART.
* 5'-Phosphoribosyl-N-formylglycinamide => 2-(Formamido)-N1-(5'-phosphoribosyl)acetamidine. ATP + 5'-Phosphoribosyl-N-formylglycinamide + L-Glutamine + H2O <=> ADP + Orthophosphate + 2-(Formamido)-N1-(5'-phosphoribosyl)acetamidine + L-Glutamate (R04463, EC 6.3.5.3). Catalysed by phosphoribosylformylglycinamidine synthase: PFAS (308488884).
* 2-(Formamido)-N1-(5'-phosphoribosyl)acetamidine => Aminoimidazole ribotide. ATP + 2-(Formamido)-N1-(5'-phosphoribosyl)acetamidine <=> ADP + Orthophosphate + Aminoimidazole ribotide (R04208, EC 6.3.3.1). Catalysed by phosphoribosylamine--glycine ligase / phosphoribosylglycinamide formyltransferase / phosphoribosylformylglycinamidine cyclo-ligase: GART.
* IMP => Inosine. IMP + H2O <=> Inosine + Orthophosphate (R01126, EC 3.1.3.5). Catalysed by 5'-nucleotidase: NT5C, NT5M, NT5C1A, LOC308505557, NT5C2.
* AMP => Adenosine. AMP + H2O <=> Adenosine + Orthophosphate (R00183, EC 3.1.3.5). Catalysed by 5'-nucleotidase: NT5C, NT5M, NT5C1A, LOC308505557, NT5C2.
* Hypoxanthine => Xanthine. Hypoxanthine + NAD+ + H2O <=> Xanthine + NADH + H+ (R01768, EC 1.17.1.4). Catalysed by xanthine dehydrogenase/oxidase: XDH.
* Hypoxanthine => Xanthine. Hypoxanthine + Oxygen + H2O <=> Xanthine + Hydrogen peroxide (R01769, EC 1.17.3.2). Catalysed by xanthine dehydrogenase/oxidase: XDH.
* Allantoate <=> Urea. Allantoate + H2O <=> (S)-Ureidoglycolate + Urea (R02422, EC 3.5.3.4). Catalysed by allantoicase: ALLC (308505791).
* IMP => N6-(1,2-Dicarboxyethyl)-AMP. GTP + IMP + L-Aspartate <=> GDP + Orthophosphate + N6-(1,2-Dicarboxyethyl)-AMP (R01135, EC 6.3.4.4). Catalysed by adenylosuccinate synthase: ADSS2 (308493382), ADSS1 (308498433).
* Xanthosine 5'-phosphate => GMP. ATP + Xanthosine 5'-phosphate + Ammonia <=> AMP + Diphosphate + GMP (R01230, EC 6.3.5.2). Catalysed by GMP synthase (glutamine-hydrolysing): GMPS (308504788).
* Xanthosine 5'-phosphate => GMP. ATP + Xanthosine 5'-phosphate + L-Glutamine + H2O <=> AMP + Diphosphate + GMP + L-Glutamate (R01231, EC 6.3.5.2). Catalysed by GMP synthase (glutamine-hydrolysing): GMPS.
* 1-(5'-Phosphoribosyl)-5-amino-4-imidazolecarboxamide <=> 5-Amino-4-imidazolecarboxyamide. 1-(5'-Phosphoribosyl)-5-amino-4-imidazolecarboxamide + Diphosphate <=> 5-Amino-4-imidazolecarboxyamide + 5-Phospho-alpha-D-ribose 1-diphosphate (R04378, EC 2.4.2.7). Catalysed by adenine phosphoribosyltransferase: APRT (308489779).
* Hypoxanthine => IMP. IMP + Diphosphate <=> Hypoxanthine + 5-Phospho-alpha-D-ribose 1-diphosphate (R01132, EC 2.4.2.8). Catalysed by hypoxanthine phosphoribosyltransferase: HPRT1 (308495575).
* dAMP <=> Deoxyadenosine. dAMP + H2O <=> Deoxyadenosine + Orthophosphate (R02088, EC 3.1.3.5, 3.1.3.89). Catalysed by 5'-nucleotidase: NT5C, NT5M, NT5C1A, LOC308505557, NT5C2; 5'-deoxynucleotidase: HDDC2 (308496235).
* Adenine => 8-Hydroxyadenine. Adenine + NAD+ + H2O <=> 8-Hydroxyadenine + NADH + H+ (R12987, EC 1.17.1.4). Catalysed by xanthine dehydrogenase/oxidase: XDH.
* 8-Hydroxyadenine => 2,8-Dihydroxyadenine. 8-Hydroxyadenine + NAD+ + H2O <=> 2,8-Dihydroxyadenine + NADH + H+ (R12988, EC 1.17.1.4). Catalysed by xanthine dehydrogenase/oxidase: XDH.
* 8-Hydroxyadenine => 2,8-Dihydroxyadenine. 8-Hydroxyadenine + H2O + Oxygen <=> 2,8-Dihydroxyadenine + Hydrogen peroxide (R12990, EC 1.17.3.2). Catalysed by xanthine dehydrogenase/oxidase: XDH.
* Adenine => 8-Hydroxyadenine. Adenine + H2O + Oxygen <=> 8-Hydroxyadenine + Hydrogen peroxide (R12989, EC 1.17.3.2). Catalysed by xanthine dehydrogenase/oxidase: XDH.
* AMP <=> Adenine. AMP + Diphosphate <=> Adenine + 5-Phospho-alpha-D-ribose 1-diphosphate (R00190, EC 2.4.2.7). Catalysed by adenine phosphoribosyltransferase: APRT.
* Adenosine <=> AMP. ATP + Adenosine <=> ADP + AMP (R00185, EC 2.7.1.20). Catalysed by adenosine kinase: ADK (308507859).
* Xanthine => Xanthosine 5'-phosphate. Xanthosine 5'-phosphate + Diphosphate <=> Xanthine + 5-Phospho-alpha-D-ribose 1-diphosphate (R02142, EC 2.4.2.8). Catalysed by hypoxanthine phosphoribosyltransferase: HPRT1.
* Xanthosine 5'-phosphate => Xanthosine. Xanthosine 5'-phosphate + H2O <=> Xanthosine + Orthophosphate (R02719, EC 3.1.3.5). Catalysed by 5'-nucleotidase: NT5C, NT5M, NT5C1A, LOC308505557, NT5C2.
* ADP => AMP. ADP + H2O <=> AMP + Orthophosphate (R00122, EC 3.6.1.5). Catalysed by apyrase: ENTPD8 (308504819), ENTPD3 (308507242), ENTPD1 (308508298).
* ADP => dADP. dADP + Thioredoxin disulfide + H2O <=> Thioredoxin + ADP (R02017, EC 1.17.4.1). Catalysed by ribonucleoside-diphosphate reductase subunit M2: RRM2 (308506277), RRM2B (308506732).
* ATP => ADP. ATP + H2O <=> ADP + Orthophosphate (R00086, EC 3.6.1.5). Catalysed by apyrase: ENTPD8, ENTPD3, ENTPD1.
* ATP => AMP. ATP + H2O <=> AMP + Diphosphate (R00087, EC 3.6.1.9). Catalysed by ectonucleotide pyrophosphatase/phosphodiesterase family member 1/3: ENPP1 (308492784), ENPP3 (308496278).
* ATP => 3',5'-Cyclic AMP. ATP <=> 3',5'-Cyclic AMP + Diphosphate (R00089, EC 4.6.1.1). Catalysed by adenylate cyclase 1: ADCY1 (308510581); adenylate cyclase 2: ADCY2 (308500075); adenylate cyclase 3: ADCY3 (308506087); adenylate cyclase 4: ADCY4 (308497683); adenylate cyclase 5: ADCY5 (308487676).
* 3',5'-Cyclic AMP => AMP. 3',5'-Cyclic AMP + H2O <=> AMP (R00191, EC 3.1.4.17, 3.1.4.53). Catalysed by cAMP-specific phosphodiesterase 4: PDE4D (308500183), PDE4B (308500323), PDE4A (308508726), PDE4C (308509179); dual 3',5'-cyclic-AMP and -GMP phosphodiesterase 11: PDE11A (308498816); calcium/calmodulin-dependent 3',5'-cyclic nucleotide phosphodiesterase: PDE1A (308499316), PDE1B (308502862), PDE1C (308510601); high affinity cAMP-specific and IBMX-insensitive 3',5'-cyclic phosphodiesterase 8: PDE8A (308493975), PDE8B (308499575); cAMP and cAMP-inhibited cGMP 3',5'-cyclic phosphodiesterase 10: PDE10A (308496249).
* GMP => IMP. IMP + Ammonia + NADP+ <=> GMP + NADPH + H+ (R01134, EC 1.7.1.7). Catalysed by GMP reductase: GMPR2 (308498332), GMPR (308501327).
* Guanine => GMP. GMP + Diphosphate <=> Guanine + 5-Phospho-alpha-D-ribose 1-diphosphate (R01229, EC 2.4.2.8). Catalysed by hypoxanthine phosphoribosyltransferase: HPRT1.
* GDP => GMP. GDP + H2O <=> GMP + Orthophosphate (R00328, EC 3.6.1.5). Catalysed by apyrase: ENTPD8, ENTPD3, ENTPD1.
* GDP => dGDP. dGDP + Thioredoxin disulfide + H2O <=> GDP + Thioredoxin (R02019, EC 1.17.4.1). Catalysed by ribonucleoside-diphosphate reductase subunit M2: RRM2, RRM2B.
* dGMP <=> Deoxyguanosine. dGMP + H2O <=> Deoxyguanosine + Orthophosphate (R01968, EC 3.1.3.5, 3.1.3.89). Catalysed by 5'-nucleotidase: NT5C, NT5M, NT5C1A, LOC308505557, NT5C2; 5'-deoxynucleotidase: HDDC2.
* GTP => GDP. GTP + H2O <=> GDP + Orthophosphate (R00335, EC 3.6.1.5). Catalysed by apyrase: ENTPD8, ENTPD3, ENTPD1.
* GTP => GMP. GTP + H2O <=> GMP + Diphosphate (R00426, EC 3.6.1.9). Catalysed by ectonucleotide pyrophosphatase/phosphodiesterase family member 1/3: ENPP1, ENPP3.
* GTP => 3',5'-Cyclic GMP. GTP <=> 3',5'-Cyclic GMP + Diphosphate (R00434, EC 4.6.1.1, 4.6.1.2). Catalysed by adenylate cyclase 1: ADCY1; adenylate cyclase 2: ADCY2; adenylate cyclase 3: ADCY3; adenylate cyclase 4: ADCY4; adenylate cyclase 5: ADCY5; guanylate cyclase soluble subunit alpha: GUCY1A2 (308504440), GUCY1A1 (308509329); heat-stable enterotoxin receptor: GUCY2C (308502152); guanylate cyclase 2D/E: GUCY2D (308488731).
* 3',5'-Cyclic GMP => GMP. 3',5'-Cyclic GMP + H2O <=> GMP (R01234, EC 3.1.4.17, 3.1.4.35). Catalysed by dual 3',5'-cyclic-AMP and -GMP phosphodiesterase 11: PDE11A; calcium/calmodulin-dependent 3',5'-cyclic nucleotide phosphodiesterase: PDE1A, PDE1B, PDE1C; rod cGMP-specific 3',5'-cyclic phosphodiesterase subunit beta: PDE6B (308500882); cone cGMP-specific 3',5'-cyclic phosphodiesterase subunit alpha': PDE6C (308507831); retinal rod rhodopsin-sensitive cGMP 3',5'-cyclic phosphodiesterase subunit delta: PDE6D (308498469); retinal rod rhodopsin-sensitive cGMP 3',5'-cyclic phosphodiesterase subunit gamma: PDE6G (308489200); retinal cone rhodopsin-sensitive cGMP 3',5'-cyclic phosphodiesterase subunit gamma: PDE6H (308502193); high affinity cGMP-specific 3',5'-cyclic phosphodiesterase 9: PDE9A (308507877); cGMP-specific 3',5'-cyclic phosphodiesterase: PDE5A (308508683); cAMP and cAMP-inhibited cGMP 3',5'-cyclic phosphodiesterase 10: PDE10A.
* P1,P3-Bis(5'-adenosyl) triphosphate => ADP. P1,P3-Bis(5'-adenosyl) triphosphate + H2O <=> ADP + AMP (R00187, EC 3.6.1.29). Catalysed by bis(5'-adenosyl)-triphosphatase: FHIT (308507445); ectonucleotide pyrophosphatase/phosphodiesterase family member 4: ENPP4 (308496076).
* ITP => IDP. ITP + H2O <=> IDP + Orthophosphate (R00719, EC 3.6.1.5). Catalysed by apyrase: ENTPD8, ENTPD3, ENTPD1.
* IDP => IMP. IDP + H2O <=> IMP + Orthophosphate (R00961, EC 3.6.1.5). Catalysed by apyrase: ENTPD8, ENTPD3, ENTPD1.
* ADP-ribose => D-Ribose 5-phosphate. ADP-ribose + H2O <=> AMP + D-Ribose 5-phosphate (R01054, EC 3.6.1.13). Catalysed by ADP-ribose diphosphatase / 8-oxo-dGDP phosphatase / ADP-D-ribose pyrophosphorylase: NUDT5 (308499599).

[Modules complete in this genome]
* De novo purine biosynthesis, PRPP + glutamine => IMP (M00048)
* Adenine ribonucleotide biosynthesis, IMP => ADP,ATP (M00049)
